Cobalamine/B12 biosynthesis in Candidatus Pristimantibacillus lignocellulolyticus

Genome GCA_023639215.1 (Bacilli); 8 of 24 orthologous groups present.

- CysG, Uroporphyrinogen-III C-methyltransferase (COG0007; EC 2.1.1.107): NAG76_13640 (URN92884.1, 519 aa)
  uroporphyrinogen III + 2 S-adenosyl-L-methionine = precorrin-2 + 2 S-adenosyl-L-homocysteine + H(+)
- PduO, Cob(II)alamin adenosyltransferase (COG2096; EC 2.5.1.17): NAG76_13240 (URN92808.1, 190 aa)
  (1) 2 cob(II)alamin + reduced [electron-transfer flavoprotein] + 2 ATP = 2 adenosylcob(III)alamin + 2 triphosphate + oxidized [electron-transfer flavoprotein] + 3 H(+). (2) 2 cob(II)yrinate a,c diamide + reduced [electron-transfer flavoprotein] + 2 ATP = 2 adenosylcob(III)yrinate a,c-diamide + 2 triphosphate + oxidized [electron-transfer flavoprotein] + 3 H(+)
- CbiB, Cobalamin biosynthesis protein CobD/CbiB (COG1270; EC 6.3.1.10): NAG76_17115 (URN93538.1, 328 aa)
  (1) (R)-1-aminopropan-2-yl phosphate + adenosylcob(III)yrate + ATP = adenosylcob(III)inamide phosphate + ADP + phosphate + H(+). (2) (R)-1-aminopropan-2-ol + adenosylcob(III)yrate + ATP = adenosylcob(III)inamide + ADP + phosphate + H(+)
- CobU, Adenosyl cobinamide kinase/adenosyl cobinamide phosphate guanylyltransferase (COG2087; EC 2.7.7.62;EC 2.7.1.156): NAG76_17110 (URN93537.1, 193 aa)
  adenosylcob(III)inamide phosphate + GTP + H(+) = adenosylcob(III)inamide-GDP + diphosphate; (1) adenosylcob(III)inamide + GTP = adenosylcob(III)inamide phosphate + GDP + H(+). (2) adenosylcob(III)inamide + ATP = adenosylcob(III)inamide phosphate + ADP + H(+)
- CobS, Cobalamin synthase CobS (adenosylcobinamide-GDP ribazoletransferase) (COG0368; EC 2.7.8.26): NAG76_17120 (URN93539.1, 281 aa)
  (1) alpha-ribazole + adenosylcob(III)inamide-GDP = adenosylcob(III)alamin + GMP + H(+). (2) alpha-ribazole 5'-phosphate + adenosylcob(III)inamide-GDP = adenosylcob(III)alamin 5'-phosphate + GMP + H(+)
- SirB, Sirohydrochlorin ferrochelatase (COG2138; EC 4.99.1.3): NAG76_02190 (URN95088.1, 278 aa)
  (1) Co-sirohydrochlorin + 2 H(+) = sirohydrochlorin + Co(2+). (2) Co-precorrin-2 + 3 H(+) = precorrin-2 + Co(2+)
- CobT, NaMN:DMB phosphoribosyltransferase (COG2038; EC 2.4.2.21): NAG76_17105 (URN93536.1, 356 aa)
  5,6-dimethylbenzimidazole + nicotinate beta-D-ribonucleotide = alpha-ribazole 5'-phosphate + nicotinate + H(+)
- CbiZ, Adenosylcobinamide hydrolase (COG1865; EC 3.5.1.90): NAG76_17130 (URN93541.1, 251 aa)
  adenosylcob(III)inamide + H2O = (R)-1-aminopropan-2-ol + adenosylcob(III)yrate
Not found in this genome: CobF (COG2243), CobJ (COG1010), CobM (COG2875), CobK (COG2099), CobL (COG2241), CobL (COG2242), CobH (COG2082), CobB (COG1797), CobN (COG1429), CobT2 (COG4547), BtuR (COG2109), CobQ (COG1492), CobY (COG2266), CbiK (COG4822), CbiG (COG2073), CbiD (COG1903)
